Organism: Nitrosomonas communis. Proteins placed by automatic annotation (unreviewed entries).

Sub-pathway: menaquinol from 1,4-dihydroxy-2-naphthoate
Step 2 of 2: demethylmenaquinone methyltransferase (EC 2.1.1.163); 2-methoxy-6-polyprenyl-1,4-benzoquinol methylase (EC 2.1.1.201). Genes: ubiE (AAW31_03580, A0A0F7KE37), ubiE (SAMN05421863_101837, A0A1I4P679)
  a 2-demethylmenaquinol + S-adenosyl-L-methionine = a menaquinol + S-adenosyl-L-homocysteine + H(+) [RHEA:42640]
  a 2-methoxy-6-(all-trans-polyprenyl)benzene-1,4-diol + S-adenosyl-L-methionine = a 5-methoxy-2-methyl-3-(all-trans-polyprenyl)benzene-1,4-diol + S-adenosyl-L-homocysteine + H(+) [RHEA:28286]

Pathway: menaquinone biosynthesis (quinol/quinone metabolism) in Nitrosomonas communis.
